Target: Mdh1
Organism: Rattus norvegicus (translated from human by orthology)
Identifier: A0A8I6A721

Regulation collected from pathway and interaction resources:
1. Carm1 (Histone-arginine methyltransferase CARM1) inhibits Mdh1 [SIGNOR; PMID 27840030]
2. E2f4 regulates transcription of Mdh1 [HTRIdb; PMID 17531812]
3. Binding partners, no direction known: Mdh1 [HINT, HPRD; PMID 34547241, 35036692, 2775751]; Mpp3 [HPRD, SPIKE; PMID 16169070]